Peptidoglycan recycling in Dyella marensis

Class: Cell wall biogenesis. Proteins placed by automatic annotation (unreviewed entries).

Member: anhydro-N-acetylmuramic acid kinase (EC 2.7.1.170). Genes: anmK (SAMN02799615_02736, A0A1I2GQH8)
  1,6-anhydro-N-acetyl-beta-muramate + ATP + H2O = N-acetyl-D-muramate 6-phosphate + ADP + H(+) [RHEA:24952]
Member: UDP-N-acetylmuramate L-alanyl-gamma-D-glutamyl-meso-2,6-diaminoheptanedioate ligase (EC 6.3.2.45). Genes: mpl (SAMN02799615_04235, A0A1I2JY63)
  UDP-N-acetyl-alpha-D-muramate + L-alanyl-gamma-D-glutamyl-meso-2,6-diaminopimelate + ATP = UDP-N-acetyl-alpha-D-muramoyl-L-alanyl-gamma-D-glutamyl-meso-2,6-diaminopimelate + ADP + phosphate + H(+) [RHEA:29563]
Other members. Genes: nagZ (SAMN02799615_02468, A0A1I2G0I0)
